One subsystem of AGORA2 Leptotrichia shahii DSM 19757, a genome-scale metabolic model of Leptotrichia shahii DSM 19757, version 2.01: 7 reactions and 8 genes.
Reactions are grouped by the subsystem they have in other AGORA2 strains.

1. N-Acetylglucosamine-6-Phosphate Deacetylase, EC 3.5.1.25
   N-acetyl-D-glucosamine 6-phosphate(2-) + Water -> Acetate + D-Glucosamine 6-phosphate  (cytoplasm)
   Genes: B031_RS0110470

2. Glucosamine-6-Phosphate Deaminase, EC 3.5.99.6
   D-Glucosamine 6-phosphate + Water -> D-Fructose 6-phosphate + Ammonium  (cytoplasm)
   Genes: B031_RS0110485 or B031_RS10970

3. Glutamine-Fructose-6-Phosphate Transaminase, EC 2.6.1.16
   D-Fructose 6-phosphate + L-glutamine -> D-Glucosamine 6-phosphate + L-glutamate  (cytoplasm)
   Genes: B031_RS0108770

4. UDP-N-Acetylglucosamine Diphosphorylase, EC 2.7.7.23
   N-Acetyl-D-glucosamine 1-phosphate + proton + UTP -> Diphosphate + UDP-N-acetyl-alpha-D-glucosamine(2-)  (cytoplasm)
   Genes: B031_RS0104700 and B031_RS0104700

5. UDP-N-Acetylglucosamine 4-Epimerase, EC 5.1.3.7
   UDP-N-acetyl-alpha-D-glucosamine(2-) <-> UDP-N-acetyl-D-galactosamine(2-)  (cytoplasm)
   Genes: B031_RS0108870

6. UDP-N-acetylglucosamine acyltransferase, EC 2.3.1.129
   (R)-3-Hydroxytetradecanoyl-[acyl-carrier protein] + UDP-N-acetyl-alpha-D-glucosamine(2-) <-> acyl carrier protein + UDP-3-O-(3-hydroxytetradecanoyl)-N-acetylglucosamine  (cytoplasm)
   Genes: B031_RS0102695

7. UDP-N-acetylglucosamine 1-carboxyvinyltransferase (EC 2.5.1.7)
   Phosphoenolpyruvate + UDP-N-acetyl-alpha-D-glucosamine(2-) <-> hydrogenphosphate + UDP-N-acetyl-3-O-(1-carboxyvinyl)-D-glucosamine  (cytoplasm)
   Genes: B031_RS0110135

Genes: B031_RS0110470, B031_RS0110485, B031_RS10970, B031_RS0108770, B031_RS0108870, B031_RS0102695, B031_RS0110135, B031_RS0104700

Subsystem: Aminosugar metabolism